Organism: Agromyces mariniharenae. Proteins placed by automatic annotation (unreviewed entries).

Sub-pathway: IMP from hypoxanthine
Step 1 of 1: hypoxanthine phosphoribosyltransferase (EC 2.4.2.8). Genes: hpt (FYC51_11460, A0A5S4VJ77)
  GMP + diphosphate = guanine + 5-phospho-alpha-D-ribose 1-diphosphate [RHEA:25424]
  IMP + diphosphate = hypoxanthine + 5-phospho-alpha-D-ribose 1-diphosphate [RHEA:17973]

Pathway: IMP biosynthesis via salvage pathway (purine metabolism) in Agromyces mariniharenae.
